Organism: Homo sapiens
Evidence: text mining, prediction, high-throughput screens or automatic expansion of pathway diagrams; not curated as such by hand

Text-mined or predicted regulation:
MTF1 (Metal regulatory transcription factor 1) induces transcription of [this gene product] [ExTRI; PMID 20133611]

Target: SLC30A2
Identifier: Q9BRI3
Protein name: Proton-coupled zinc antiporter SLC30A2